Gluconeogenesis in Thermodesulfatator indicus DSM 15286

Class: Carbohydrate biosynthesis. Proteins placed by automatic annotation (unreviewed entries).

Member: fructose-bisphosphatase (EC 3.1.3.11); fructose-bisphosphate aldolase (EC 4.1.2.13). Genes: fbp (Thein_1892, F8ACB1)
  beta-D-fructose 1,6-bisphosphate + H2O = beta-D-fructose 6-phosphate + phosphate [RHEA:11064]
  beta-D-fructose 1,6-bisphosphate = D-glyceraldehyde 3-phosphate + dihydroxyacetone phosphate [RHEA:14729]
Member: pyruvate, water dikinase (EC 2.7.9.2). Genes: Thein_0024 (F8A7Z4), Thein_2065 (F8AD41)
  pyruvate + ATP + H2O = phosphoenolpyruvate + AMP + phosphate + 2 H(+) [RHEA:11364]
Member: triose-phosphate isomerase (EC 5.3.1.1). Genes: tpiA (Thein_1412, F8A989)
  D-glyceraldehyde 3-phosphate = dihydroxyacetone phosphate [RHEA:18585]
